Organism: Oryza sativa ssp. indica
Source: MapMan bin assignment (PLAZA 5.0)

Dolichol-phosphate biosynthesis (8):
OsR498G0102368400.01, OsR498G0202948600.01, OsR498G0202966500.01, OsR498G0202968000.01, OsR498G0203156800.01, OsR498G0305394600.01, OsR498G0409128100.01, OsR498G0714346300.01

DPMS dolichol-phosphate-mannose synthase complex (4):
OsR498G1119912200.01 OsR498G0204781200.01 OsR498G0307299300.01 OsR498G0202937800.01

Dolichol-phosphate-glucose synthase (1):
OsR498G0307292200.01

Oligosaccharide precursor assembly (14):
OsR498G1221957400.01, OsR498G0306236600.01, OsR498G0409013600.01, OsR498G0714321600.01, OsR498G0713575700.01, OsR498G0408848600.01, OsR498G0203764900.01, OsR498G0305329800.01, OsR498G0100385100.01, OsR498G0409185700.01, OsR498G0612787000.01, OsR498G0204562900.01, OsR498G0714895400.01, OsR498G0100241600.01

Oligosaccharyl transferase (OST) complex (9):
OsR498G0102555700.01, OsR498G0306091400.01, OsR498G0306391400.01, OsR498G0408461900.01, OsR498G0409484000.01, OsR498G0409550300.01, OsR498G0510392500.01, OsR498G0511196600.01, OsR498G0713734100.01

Complex maturation (10):
OsR498G0611933700.01 OsR498G0611987200.01 OsR498G0409240400.01 OsR498G0205055200.01 OsR498G1221022900.01 OsR498G0100656000.01 OsR498G0305460300.01 OsR498G0816291500.01 OsR498G0102592700.01 OsR498G0816415500.01

Paucimannosidic formation (5):
OsR498G0714620200.01, OsR498G0509606200.01, OsR498G0510845100.01, OsR498G0305467000.01, OsR498G0102491600.01

MapMan bin: Protein modification > glycosylation > N-linked glycosylation
Identifier: 18.1.1
Parent bin: Protein modification > glycosylation
Child terms with annotated genes: Protein modification > glycosylation > N-linked glycosylation > dolichol-phosphate biosynthesis (8); Protein modification > glycosylation > N-linked glycosylation > DPMS dolichol-phosphate-mannose synthase complex (4); Protein modification > glycosylation > N-linked glycosylation > dolichol-phosphate-glucose synthase (ALG5) (1); Protein modification > glycosylation > N-linked glycosylation > dolichol-phosphate-linked oligosaccharide precursor assembly (14); Protein modification > glycosylation > N-linked glycosylation > oligosaccharyl transferase (OST) complex (9); Protein modification > glycosylation > N-linked glycosylation > complex N-glycan maturation (10); Protein modification > glycosylation > N-linked glycosylation > paucimannosidic N-glycan formation (5)
